Oxidative phosphorylation - Sulfurimonas sediminis
KEGG pathway ssei00190
Organism: Sulfurimonas sediminis (Prokaryotes > Bacteria > Campylobacterota > Sulfurimonas)
The steps and any description are KEGG's general ones. This genome's genes are matched to them by orthology.
Class: Metabolism > Energy metabolism

Reactions:
Ubiquinone + NADH + H+ => Ubiquinol + NAD+. Ubiquinone + NADH + H+ + 4 H+ <=> Ubiquinol + NAD+ + 4 H+ (R11945, EC 7.1.1.2). Catalysed by NADH-quinone oxidoreductase subunit A: FJR45_10410.

Other genes on the map:
FJR45_10405: NADH-quinone oxidoreductase subunit
FJR45_10400: NADH-quinone oxidoreductase subunit

Modules complete in this genome:
Cytochrome c oxidase, cbb3-type (M00156)
Cytochrome bc1 complex respiratory unit (M00151)
F-type ATPase, prokaryotes and chloroplasts (M00157)
